Homologous recombination - Anaeromyxobacter sp. Fw109-5
KEGG pathway afw03440
Organism: Anaeromyxobacter sp. Fw109-5 (Prokaryotes > Bacteria > Myxococcota > Anaeromyxobacter)
The steps and any description are KEGG's general ones. This genome's genes are matched to them by orthology.
Class: Genetic Information Processing > Replication and repair

## Genes
  Anae109_1327: single-stranded-DNA-specific exonuclease RecJ [K07462; EC 3.1.-.-]
  Anae109_3926: single-strand binding protein [K03111]
  Anae109_0003: DNA replication and repair protein RecF [K03629]
  Anae109_2462: DNA repair protein RecO [K03584]
  Anae109_3760: recombination protein RecR [K06187]
  Anae109_0456: recA protein [K03553]
  Anae109_3750: recA protein [K03553]
  Anae109_2455: DNA polymerase I [K02335; EC 2.7.7.7]
  Anae109_0993: Holliday junction DNA helicase RuvA [K03550]
  Anae109_0997: Holliday junction DNA helicase RuvB [K03551; EC 5.6.2.4]
  Anae109_0992: crossover junction endodeoxyribonuclease RuvC [K01159; EC 3.1.21.10]
  Anae109_2074: ATP-dependent DNA helicase RecG [K03655; EC 5.6.2.4]
  Anae109_3552: DNA polymerase III, alpha subunit [K02337; EC 2.7.7.7]
  Anae109_0002: DNA polymerase III, beta subunit [K02338; EC 2.7.7.7]
  Anae109_3762: DNA polymerase III, subunits gamma and tau [K02343; EC 2.7.7.7]
  Anae109_2450: DNA polymerase III delta [K02340; EC 2.7.7.7]
  Anae109_2451: DNA polymerase III, delta prime subunit [K02341; EC 2.7.7.7]
  Anae109_0814: Exonuclease RNase T and DNA polymerase III [K02342; EC 2.7.7.7]
  Anae109_3137: Exonuclease RNase T and DNA polymerase III [K02342; EC 2.7.7.7]
  Anae109_3823: Exonuclease RNase T and DNA polymerase III [K02342; EC 2.7.7.7]
  Anae109_4029: Exonuclease RNase T and DNA polymerase III [K02342; EC 2.7.7.7]
  Anae109_0770: primosomal protein N' [K04066; EC 5.6.2.4]
